Glyoxylate cycle in Pseudonocardia sediminis

Class: Carbohydrate metabolism. Proteins placed by automatic annotation (unreviewed entries).

Sub-pathway: (S)-malate from isocitrate
Step 2 of 2: malate synthase (EC 2.3.3.9). Genes: glcB (EV383_1495, A0A4Q7UUE7)
  glyoxylate + acetyl-CoA + H2O = (S)-malate + CoA + H(+) [RHEA:18181]
